Organism: Celerinatantimonas diazotrophica. Proteins placed by automatic annotation (unreviewed entries).

Sub-pathway: pyridoxine 5'-phosphate from D-erythrose 4-phosphate
Step 3 of 5: phosphoserine transaminase (EC 2.6.1.52). Genes: serC (EV690_2247, A0A4R1JNP4)
  4-(phosphooxy)-L-threonine + 2-oxoglutarate = (R)-3-hydroxy-2-oxo-4-phosphooxybutanoate + L-glutamate [RHEA:16573]
  O-phospho-L-serine + 2-oxoglutarate = 3-phosphooxypyruvate + L-glutamate [RHEA:14329]

Pathway: pyridoxine 5'-phosphate biosynthesis (cofactor biosynthesis) in Celerinatantimonas diazotrophica.
